Purine metabolism - Corynebacterium pseudokroppenstedtii
KEGG pathway cpsk00230
Organism: Corynebacterium pseudokroppenstedtii (Prokaryotes > Bacteria > Actinomycetota > Corynebacterium)
Genes are placed on KEGG's reference pathway by orthology. The organism may not use every step.
Only part of this genome's gene assignments is listed here.
Class: Metabolism > Nucleotide metabolism

[De novo purine biosynthesis, PRPP + glutamine => IMP (module M00048, complete in this genome)]
1) 5-Phospho-alpha-D-ribose 1-diphosphate + L-Glutamine => 5-Phosphoribosylamine. 5-Phosphoribosylamine + Diphosphate + L-Glutamate <=> L-Glutamine + 5-Phospho-alpha-D-ribose 1-diphosphate + H2O (R01072, EC 2.4.2.14). Catalysed by amidophosphoribosyltransferase: purF (Q0N40_01930).
2) 5-Phosphoribosylamine => 5'-Phosphoribosylglycinamide. ATP + 5-Phosphoribosylamine + Glycine <=> ADP + Orthophosphate + 5'-Phosphoribosylglycinamide (R04144, EC 6.3.4.13). Catalysed by phosphoribosylamine---glycine ligase: purD (Q0N40_01835).
3) 5'-Phosphoribosylglycinamide => 5'-Phosphoribosyl-N-formylglycinamide. 10-Formyltetrahydrofolate + 5'-Phosphoribosylglycinamide <=> Tetrahydrofolate + 5'-Phosphoribosyl-N-formylglycinamide (R04325, EC 2.1.2.2). Catalysed by phosphoribosylglycinamide formyltransferase 1: purN (Q0N40_02725).
4) 5'-Phosphoribosyl-N-formylglycinamide => 2-(Formamido)-N1-(5'-phosphoribosyl)acetamidine. ATP + 5'-Phosphoribosyl-N-formylglycinamide + L-Glutamine + H2O <=> ADP + Orthophosphate + 2-(Formamido)-N1-(5'-phosphoribosyl)acetamidine + L-Glutamate (R04463, EC 6.3.5.3). Catalysed by phosphoribosylformylglycinamidine synthase subunit PurS: purS (Q0N40_01890); phosphoribosylformylglycinamidine synthase subunit PurQ / glutaminase: purQ (Q0N40_01895); phosphoribosylformylglycinamidine synthase subunit PurL: purL (Q0N40_01900).
5) 2-(Formamido)-N1-(5'-phosphoribosyl)acetamidine => Aminoimidazole ribotide. ATP + 2-(Formamido)-N1-(5'-phosphoribosyl)acetamidine <=> ADP + Orthophosphate + Aminoimidazole ribotide (R04208, EC 6.3.3.1). Catalysed by phosphoribosylformylglycinamidine cyclo-ligase: purM (Q0N40_01935).
6) Aminoimidazole ribotide => 5-Carboxyamino-1-(5-phospho-D-ribosyl)imidazole. ATP + Aminoimidazole ribotide + HCO3- <=> ADP + Orthophosphate + 5-Carboxyamino-1-(5-phospho-D-ribosyl)imidazole (R07404, EC 6.3.4.18). Catalysed by 5-(carboxyamino)imidazole ribonucleotide synthase: Q0N40_08100.
7) 5-Carboxyamino-1-(5-phospho-D-ribosyl)imidazole <=> 1-(5-Phospho-D-ribosyl)-5-amino-4-imidazolecarboxylate (R07405, EC 5.4.99.18). Catalysed by 5-(carboxyamino)imidazole ribonucleotide mutase: purE (Q0N40_08095).
8) 1-(5-Phospho-D-ribosyl)-5-amino-4-imidazolecarboxylate <=> 1-(5'-Phosphoribosyl)-5-amino-4-(N-succinocarboxamide)-imidazole. Reaction R04591.
9) 1-(5'-Phosphoribosyl)-5-amino-4-(N-succinocarboxamide)-imidazole <=> 1-(5'-Phosphoribosyl)-5-amino-4-imidazolecarboxamide. 1-(5'-Phosphoribosyl)-5-amino-4-(N-succinocarboxamide)-imidazole <=> Fumarate + 1-(5'-Phosphoribosyl)-5-amino-4-imidazolecarboxamide (R04559, EC 4.3.2.2). Catalysed by adenylosuccinate lyase: purB (Q0N40_01845).
10) 1-(5'-Phosphoribosyl)-5-amino-4-imidazolecarboxamide => 1-(5'-Phosphoribosyl)-5-formamido-4-imidazolecarboxamide. 10-Formyltetrahydrofolate + 1-(5'-Phosphoribosyl)-5-amino-4-imidazolecarboxamide <=> Tetrahydrofolate + 1-(5'-Phosphoribosyl)-5-formamido-4-imidazolecarboxamide (R04560, EC 2.1.2.3). Catalysed by phosphoribosylaminoimidazolecarboxamide formyltransferase / IMP cyclohydrolase: purH (Q0N40_02730).
11) 1-(5'-Phosphoribosyl)-5-formamido-4-imidazolecarboxamide <=> IMP. IMP + H2O <=> 1-(5'-Phosphoribosyl)-5-formamido-4-imidazolecarboxamide (R01127, EC 3.5.4.10). Catalysed by phosphoribosylaminoimidazolecarboxamide formyltransferase / IMP cyclohydrolase: purH.

[Deoxyribonucleotide biosynthesis, ADP/GDP/CDP/UDP => dATP/dGTP/dCTP/dUTP (module M00053, complete in this genome)]
1) ADP => dADP. dADP + Thioredoxin disulfide + H2O <=> Thioredoxin + ADP (R02017, EC 1.17.4.1). Catalysed by ribonucleoside-diphosphate reductase alpha chain: nrdE (Q0N40_07640); ribonucleoside-diphosphate reductase beta chain: nrdF (Q0N40_00085), nrdF (Q0N40_07630).
2) dADP <=> dATP. ATP + dADP <=> ADP + dATP (R01137, EC 2.7.4.6). Catalysed by nucleoside-diphosphate kinase: ndk (Q0N40_07100).
3) New starting compound: GDP => dGDP. dGDP + Thioredoxin disulfide + H2O <=> GDP + Thioredoxin (R02019, EC 1.17.4.1). Catalysed by ribonucleoside-diphosphate reductase alpha chain: nrdE; ribonucleoside-diphosphate reductase beta chain: nrdF.
4) dGDP <=> dGTP. ATP + dGDP <=> ADP + dGTP (R01857, EC 2.7.4.6). Catalysed by nucleoside-diphosphate kinase: ndk.
5) New starting compound: CDP => dCDP. dCDP + Thioredoxin disulfide + H2O <=> Thioredoxin + CDP (R02024, EC 1.17.4.1). Catalysed by ribonucleoside-diphosphate reductase alpha chain: nrdE; ribonucleoside-diphosphate reductase beta chain: nrdF.
6) dCDP => dCTP. ATP + dCDP <=> ADP + dCTP (R02326, EC 2.7.4.6). Catalysed by nucleoside-diphosphate kinase: ndk.
7) New starting compound: UDP => dUDP. dUDP + Thioredoxin disulfide + H2O <=> Thioredoxin + UDP (R02018, EC 1.17.4.1). Catalysed by ribonucleoside-diphosphate reductase alpha chain: nrdE; ribonucleoside-diphosphate reductase beta chain: nrdF.
8) dUDP => dUTP. ATP + dUDP <=> ADP + dUTP (R02331, EC 2.7.4.6). Catalysed by nucleoside-diphosphate kinase: ndk.

[Adenine ribonucleotide biosynthesis, IMP => ADP,ATP (module M00049, complete in this genome)]
1) IMP => N6-(1,2-Dicarboxyethyl)-AMP. Reaction R01135.
2) N6-(1,2-Dicarboxyethyl)-AMP => AMP. N6-(1,2-Dicarboxyethyl)-AMP <=> Fumarate + AMP (R01083, EC 4.3.2.2). Catalysed by adenylosuccinate lyase: purB.
3) AMP <=> ADP. Reaction R00127 or R00333.
4) ADP <=> ATP. ATP + NDP <=> ADP + Nucleoside triphosphate (R00331, EC 2.7.4.6). Catalysed by nucleoside-diphosphate kinase: ndk.

[Guanine ribonucleotide biosynthesis, IMP => GDP,GTP (module M00050, partly present)]
1) IMP => Xanthosine 5'-phosphate. Reaction R01130.
2) Xanthosine 5'-phosphate => GMP. ATP + Xanthosine 5'-phosphate + Ammonia <=> AMP + Diphosphate + GMP (R01230, EC 6.3.5.2). Catalysed by GMP synthase (glutamine-hydrolysing): Q0N40_07300. Alternatively: ATP + Xanthosine 5'-phosphate + L-Glutamine + H2O <=> AMP + Diphosphate + GMP + L-Glutamate (R01231, EC 6.3.5.2). Catalysed by GMP synthase (glutamine-hydrolysing): Q0N40_07300.
3) GMP <=> GDP. ATP + GMP <=> ADP + GDP (R00332, EC 2.7.4.8). Catalysed by guanylate kinase: gmk (Q0N40_05255).
4) GDP <=> GTP. ATP + GDP <=> ADP + GTP (R00330, EC 2.7.4.6). Catalysed by nucleoside-diphosphate kinase: ndk.

[Further reactions]
- Adenosine => Inosine. Adenosine + H2O <=> Inosine + Ammonia (R01560, EC 3.5.4.4). Catalysed by purine-nucleoside/S-methyl-5'-thioadenosine phosphorylase / adenosine deaminase: pgeF (Q0N40_04075).
- Inosine <=> Hypoxanthine. Inosine + Orthophosphate <=> Hypoxanthine + alpha-D-Ribose 1-phosphate (R01863, EC 2.4.2.1). Catalysed by purine-nucleoside phosphorylase: deoD (Q0N40_02020); purine-nucleoside/S-methyl-5'-thioadenosine phosphorylase / adenosine deaminase: pgeF.
- Guanosine <=> Guanine. Guanosine + Orthophosphate <=> Guanine + alpha-D-Ribose 1-phosphate (R02147, EC 2.4.2.1). Catalysed by purine-nucleoside phosphorylase: deoD; purine-nucleoside/S-methyl-5'-thioadenosine phosphorylase / adenosine deaminase: pgeF.
- Hypoxanthine => IMP. IMP + Diphosphate <=> Hypoxanthine + 5-Phospho-alpha-D-ribose 1-diphosphate (R01132, EC 2.4.2.8). Catalysed by hypoxanthine phosphoribosyltransferase: hpt (Q0N40_08435).
- Adenine <=> Deoxyadenosine. Deoxyadenosine + Orthophosphate <=> Adenine + 2-Deoxy-D-ribose 1-phosphate (R02557, EC 2.4.2.1). Catalysed by purine-nucleoside phosphorylase: deoD.
- Deoxyinosine <=> Hypoxanthine. Deoxyinosine + Orthophosphate <=> Hypoxanthine + 2-Deoxy-D-ribose 1-phosphate (R02748, EC 2.4.2.1). Catalysed by purine-nucleoside phosphorylase: deoD.
- Adenosine <=> Adenine. Adenosine + Orthophosphate <=> Adenine + alpha-D-Ribose 1-phosphate (R01561, EC 2.4.2.1). Catalysed by purine-nucleoside phosphorylase: deoD; purine-nucleoside/S-methyl-5'-thioadenosine phosphorylase / adenosine deaminase: pgeF.
- Xanthine => Xanthosine 5'-phosphate. Xanthosine 5'-phosphate + Diphosphate <=> Xanthine + 5-Phospho-alpha-D-ribose 1-diphosphate (R02142, EC 2.4.2.8). Catalysed by hypoxanthine phosphoribosyltransferase: hpt.
- Xanthosine <=> Xanthine. Xanthosine + Orthophosphate <=> Xanthine + alpha-D-Ribose 1-phosphate (R02297, EC 2.4.2.1). Catalysed by purine-nucleoside phosphorylase: deoD.
- Urea => HCO3- + Ammonia. Urea + 2 H2O <=> HCO3- + 2 Ammonia (R13420, EC 3.5.1.5). Catalysed by urease subunit alpha: ureC (Q0N40_04340).
- GMP => IMP. IMP + Ammonia + NADP+ <=> GMP + NADPH + H+ (R01134, EC 1.7.1.7). Catalysed by GMP reductase: Q0N40_00995.
- Guanine => GMP. GMP + Diphosphate <=> Guanine + 5-Phospho-alpha-D-ribose 1-diphosphate (R01229, EC 2.4.2.8). Catalysed by hypoxanthine phosphoribosyltransferase: hpt.
- dGMP <=> dGDP. ATP + dGMP <=> ADP + dGDP (R02090, EC 2.7.4.8). Catalysed by guanylate kinase: gmk.
- N6-Succino-2-amino-2'-deoxyadenylate => dZMP. N6-Succino-2-amino-2'-deoxyadenylate <=> dZMP + Fumarate (R12851, EC 4.3.2.2). Catalysed by adenylosuccinate lyase: purB.
- dZMP => dZDP. dZMP + ATP <=> dZDP + ADP (R12852, EC 2.7.4.8). Catalysed by guanylate kinase: gmk.
- dZDP => dZTP. dZDP + ATP <=> dZTP + ADP (R12853, EC 2.7.4.6). Catalysed by nucleoside-diphosphate kinase: ndk.
- Deoxyguanosine <=> Guanine. Deoxyguanosine + Orthophosphate <=> Guanine + 2-Deoxy-D-ribose 1-phosphate (R01969, EC 2.4.2.1). Catalysed by purine-nucleoside phosphorylase: deoD.
- IDP <=> ITP. ATP + IDP <=> ADP + ITP (R00722, EC 2.7.4.6). Catalysed by nucleoside-diphosphate kinase: ndk.
- alpha-D-Ribose 1-phosphate <=> D-Ribose 5-phosphate (R01057, EC 5.4.2.2). Catalysed by phosphoglucomutase: pgm (Q0N40_07710).
- dIDP <=> dITP. ATP + dIDP <=> ADP + dITP (R03530, EC 2.7.4.6). Catalysed by nucleoside-diphosphate kinase: ndk.
- Sulfate => Adenylyl sulfate. ATP + Sulfate <=> Diphosphate + Adenylyl sulfate (R00529, EC 2.7.7.4). Catalysed by sulfate adenylyltransferase subunit 1: Q0N40_08610; sulfate adenylyltransferase subunit 2: cysD (Q0N40_08615).

[Modules complete in this genome]
- De novo purine biosynthesis, PRPP + glutamine => IMP (M00048)
- Adenine ribonucleotide biosynthesis, IMP => ADP,ATP (M00049)
- Deoxyribonucleotide biosynthesis, ADP/GDP/CDP/UDP => dATP/dGTP/dCTP/dUTP (M00053)
